Acetyl-CoA biosynthesis in Enterocloster bolteae 90A9

Class: Metabolic intermediate biosynthesis. Proteins placed by automatic annotation (unreviewed entries).

Sub-pathway: acetyl-CoA from acetate
Step 1 of 2: acetate kinase (EC 2.7.2.1). Genes: ackA (HMPREF1085_01295, R0C642)
  acetate + ATP = acetyl phosphate + ADP [RHEA:11352]
